Regulon: ERF-F8 targets
Species: Solanum lycopersicum
Database: PlantRegMap
Transcription factor gene: Solyc01g067540.1
Product: ethylene response factor F.8
Method: promoter motif matches that lie in conserved elements or pass the FunTFBS conservation filter

Targets with a functional binding site (FunTFBS) (454):
ABCI5, ACI39, APX6, ats1, CDKC, CTR1, DNAJ, DNApolalpha, Dof22, ERF-F4, ERF-F7, GAL83, GGPS, GID2, IMPCHase, MBF1, MET1, mpka1;1, OFP19, orf206, RanBP1, Solyc00g009040.2, Solyc00g009090.2, Solyc00g024690.1, Solyc00g026870.1,
Solyc00g026880.1, Solyc00g026890.1, Solyc00g028120.1, Solyc00g071590.1, Solyc00g075440.1, Solyc00g090660.1, Solyc00g097960.1, Solyc00g129670.1, Solyc00g139760.1, Solyc00g171710.1, Solyc00g207960.1, Solyc00g269810.1, Solyc01g005250.2, Solyc01g006710.2, Solyc01g007760.2, Solyc01g008190.2, Solyc01g009100.2, Solyc01g009520.2, Solyc01g010440.2, Solyc01g014280.2, Solyc01g014290.1, Solyc01g015000.2, Solyc01g020120.1, Solyc01g058500.2, Solyc01g059850.2,
Solyc01g066940.2, Solyc01g068100.2, Solyc01g073920.2, Solyc01g079640.2, Solyc01g080840.2, Solyc01g086980.2, Solyc01g088630.1, Solyc01g089870.2, Solyc01g094510.1, Solyc01g094700.2, Solyc01g096830.2, Solyc01g097730.2, Solyc01g097900.1, Solyc01g098450.2, Solyc01g099220.2, Solyc01g100310.2, Solyc01g102460.2, Solyc01g103130.1, Solyc01g105060.2, Solyc01g106020.2, Solyc01g107410.2, Solyc01g107750.2, Solyc01g107870.2, Solyc01g108430.2, Solyc01g108840.2,
Solyc01g110220.1, Solyc01g110990.2, Solyc01g111780.2, Solyc01g112370.2, Solyc02g005210.2, Solyc02g014130.1, Solyc02g038740.2, Solyc02g061720.1, Solyc02g062720.2, Solyc02g062910.1, Solyc02g063240.2, Solyc02g067620.1, Solyc02g069120.2, Solyc02g069170.1, Solyc02g069790.2, Solyc02g069850.2, Solyc02g069980.2, Solyc02g071930.1, Solyc02g076730.2, Solyc02g076740.1, Solyc02g077730.2, Solyc02g077780.2, Solyc02g077890.2, Solyc02g078060.1, Solyc02g079380.1,
Solyc02g080950.1, Solyc02g082180.2, Solyc02g083340.2, Solyc02g083840.1, Solyc02g084680.2, Solyc02g085150.2, Solyc02g085320.1, Solyc02g085840.2, Solyc02g086440.2, Solyc02g090180.2, Solyc02g090760.2, Solyc02g091670.1, Solyc02g091880.2, Solyc02g092060.1, Solyc02g092500.1, Solyc02g093060.2, Solyc02g093830.2, Solyc03g007070.2, Solyc03g007310.2, Solyc03g031950.1, Solyc03g032000.2, Solyc03g046350.2, Solyc03g078290.2, Solyc03g093340.2, Solyc03g093970.2,
Solyc03g096830.2, Solyc03g097350.2, Solyc03g098200.2, Solyc03g110910.2, Solyc03g111320.1, Solyc03g114010.1, Solyc03g114170.2, Solyc03g114920.1, Solyc03g115360.2, Solyc03g115680.2, Solyc03g115740.1, Solyc03g117030.1, Solyc03g117100.2, Solyc03g117680.2, Solyc03g118500.2, Solyc03g119420.2, Solyc03g119570.1, Solyc03g120170.1, Solyc03g121020.2, Solyc03g121380.2, Solyc03g121890.1, Solyc03g124050.2, Solyc04g007510.2, Solyc04g007740.1, Solyc04g008580.2,
Solyc04g008600.2, Solyc04g008680.2, Solyc04g008790.1, Solyc04g009380.1, Solyc04g016160.2, Solyc04g017590.1, Solyc04g026290.1, Solyc04g039620.2, Solyc04g049700.1, Solyc04g050780.1, Solyc04g054830.2, Solyc04g054960.1, Solyc04g058130.2, Solyc04g071090.2, Solyc04g071100.1, Solyc04g071130.1, Solyc04g071920.1, Solyc04g074140.2, Solyc04g074710.2, Solyc04g076100.2, Solyc04g076120.2, Solyc04g076290.2, Solyc04g077530.1, Solyc04g078130.2, Solyc04g079110.1,
Solyc04g079310.2, Solyc04g080130.2, Solyc04g080870.1, Solyc04g080970.2, Solyc04g081440.2, Solyc04g081890.1, Solyc04g082000.2, Solyc05g005800.2, Solyc05g006080.1, Solyc05g006640.2, Solyc05g007150.2, Solyc05g007250.2, Solyc05g007560.2, Solyc05g008410.1, Solyc05g008870.2, Solyc05g009350.2, Solyc05g009850.2, Solyc05g010790.1, Solyc05g013480.2, Solyc05g014760.2, Solyc05g015580.1, Solyc05g015730.1, Solyc05g018330.1, Solyc05g018340.2, Solyc05g023680.2,
Solyc05g026510.2, Solyc05g041220.1, Solyc05g041730.1, Solyc05g044620.1, Solyc05g051420.1, Solyc05g051840.1, Solyc05g052850.2, Solyc05g055690.1, Solyc05g055920.2, Solyc05g056150.2, Solyc05g056460.2, Solyc06g005390.1, Solyc06g007430.1, Solyc06g008310.2, Solyc06g010030.2, Solyc06g016760.1, Solyc06g030630.1, Solyc06g036330.1, Solyc06g036600.1, Solyc06g048950.2, Solyc06g051660.1, Solyc06g054140.2, Solyc06g062410.1, Solyc06g066070.1, Solyc06g068320.2,
Solyc06g068450.1, Solyc06g069520.2, Solyc06g071350.2, Solyc06g072310.2, Solyc06g072610.2, Solyc06g073300.1, Solyc06g073980.2, Solyc06g074160.1, Solyc06g074380.2, Solyc06g075300.1, Solyc06g076040.2, Solyc06g076710.1, Solyc06g076960.1, Solyc06g082220.2, Solyc06g082480.2, Solyc06g083120.1, Solyc06g083310.2, Solyc07g005080.1, Solyc07g005440.1, Solyc07g006070.1, Solyc07g006100.2, Solyc07g006810.2, Solyc07g007830.2, Solyc07g008190.2, Solyc07g014620.1,
Solyc07g017990.2, Solyc07g018080.1, Solyc07g021570.1, Solyc07g041070.2, Solyc07g047980.1, Solyc07g053580.1, Solyc07g053860.2, Solyc07g054560.1, Solyc07g054730.1, Solyc07g063140.1, Solyc07g063280.1, Solyc07g064080.2, Solyc07g064690.1, Solyc07g065470.2, Solyc07g065960.1, Solyc08g006940.2, Solyc08g007370.2, Solyc08g007910.2, Solyc08g008440.1, Solyc08g015700.1, Solyc08g015710.1, Solyc08g015750.1, Solyc08g016170.2, Solyc08g044530.1, Solyc08g045770.1,
Solyc08g061240.1, Solyc08g067420.2, Solyc08g067430.2, Solyc08g067540.1, Solyc08g068050.2, Solyc08g068880.1, Solyc08g074290.2, Solyc08g074330.1, Solyc08g074380.1, Solyc08g074550.2, Solyc08g075650.2, Solyc08g075660.1, Solyc08g075930.2, Solyc08g077450.2, Solyc08g078320.2, Solyc08g078990.1, Solyc08g079550.1, Solyc08g081630.1, Solyc08g082200.2, Solyc08g082650.2, Solyc08g082670.2, Solyc08g083380.2, Solyc09g005700.2, Solyc09g005710.1, Solyc09g007250.2,
Solyc09g008820.2, Solyc09g009680.2, Solyc09g009990.2, Solyc09g010690.2, Solyc09g011250.2, Solyc09g014300.2, Solyc09g018910.1, Solyc09g020130.2, Solyc09g037160.1, Solyc09g042600.1, Solyc09g055470.1, Solyc09g056030.1, Solyc09g056040.2, Solyc09g060090.2, Solyc09g061430.2, Solyc09g065160.2, Solyc09g075220.1, Solyc09g082150.1, Solyc09g082960.1, Solyc09g083100.1, Solyc09g083320.1, Solyc09g089740.2, Solyc09g089980.1, Solyc09g090760.2, Solyc09g092070.2,
Solyc10g005650.2, Solyc10g005930.1, Solyc10g039250.1, Solyc10g046810.1, Solyc10g047120.1, Solyc10g047640.1, Solyc10g051090.1, Solyc10g051340.1, Solyc10g051390.1, Solyc10g054040.1, Solyc10g054890.1, Solyc10g074520.1, Solyc10g076360.1, Solyc10g078470.1, Solyc10g078540.1, Solyc10g078660.1, Solyc10g078930.1, Solyc10g079190.1, Solyc10g079500.1, Solyc10g079510.1, Solyc10g080320.1, Solyc10g081250.1, Solyc10g081700.1, Solyc10g081900.1, Solyc10g081960.1,
Solyc10g083180.1, Solyc10g083260.1, Solyc10g083710.1, Solyc10g083730.1, Solyc10g083760.1, Solyc10g084700.1, Solyc10g085050.1, Solyc10g085070.1, Solyc10g085410.1, Solyc10g085790.1, Solyc10g086340.1, Solyc11g005580.1, Solyc11g005950.1, Solyc11g006080.1, Solyc11g006190.1, Solyc11g006390.1, Solyc11g006560.1, Solyc11g008070.1, Solyc11g008380.1, Solyc11g008780.1, Solyc11g010360.1, Solyc11g011970.1, Solyc11g012130.1, Solyc11g012390.1, Solyc11g012720.1,
Solyc11g013060.1, Solyc11g017420.1, Solyc11g018560.1, Solyc11g018720.1, Solyc11g019960.1, Solyc11g027700.1, Solyc11g030410.1, Solyc11g030420.1, Solyc11g030640.1, Solyc11g032110.1, Solyc11g039970.1, Solyc11g040120.1, Solyc11g042990.1, Solyc11g043180.1, Solyc11g056460.1, Solyc11g056650.1, Solyc11g065220.1, Solyc11g065490.1, Solyc11g065750.1, Solyc11g066020.1, Solyc11g066280.1, Solyc11g066620.1, Solyc11g066650.1, Solyc11g068680.1, Solyc11g069170.1,
Solyc11g069400.1, Solyc11g070030.1, Solyc11g071370.1, Solyc11g071910.1, Solyc11g071920.1, Solyc11g071990.1, Solyc11g072230.1, Solyc11g073080.1, Solyc11g073150.1, Solyc12g006890.1, Solyc12g007070.1, Solyc12g007110.1, Solyc12g008590.1, Solyc12g008970.1, Solyc12g009210.1, Solyc12g010180.1, Solyc12g010890.1, Solyc12g011460.1, Solyc12g013480.1, Solyc12g014120.1, Solyc12g014190.1, Solyc12g014280.1, Solyc12g017260.1, Solyc12g038700.1, Solyc12g038860.1,
Solyc12g038920.1, Solyc12g042440.1, Solyc12g043020.1, Solyc12g044640.1, Solyc12g049220.1, Solyc12g049330.1, Solyc12g055760.1, Solyc12g055790.1, Solyc12g056170.1, Solyc12g056760.1, Solyc12g056970.1, Solyc12g062320.1, Solyc12g077540.1, Solyc12g088020.1, Solyc12g088450.1, Solyc12g088500.1, Solyc12g088630.1, Solyc12g088900.1, Solyc12g089290.1, Solyc12g094590.1, Solyc12g098400.1, Solyc12g098850.1, Solyc12g098920.1, Solyc12g100200.1, Solyc12g100210.1,
sps, ST4.1, Ty-6, VPE4

Targets with a motif in a conserved element (712):
ABCF6, ABCG43, abz1, ACI13, AFRR, AMT1-1, ARF2B, BAM1, CAB12, CHRD, CHRDi, csn5, CycA1, DHS, ERF52, GAD2, GGH3, GH3-4, GRAS10, H2B-3, ht1, IAA9, KN1, LAX4, MAPKKKe,
MBF1a, MKK2, MKK3, OFP15, PDH, PT4, PURA, RPA32b, RPS25, SAMDC, SAP10, Solyc00g007080.2, Solyc00g007180.1, Solyc00g015730.1, Solyc00g019730.1, Solyc00g020000.1, Solyc00g025520.1, Solyc00g025530.1, Solyc00g041200.1, Solyc00g069880.2, Solyc00g112810.1, Solyc00g125980.1, Solyc00g179640.1, Solyc00g201060.1, Solyc00g217960.1,
Solyc01g006160.2, Solyc01g006780.2, Solyc01g006980.2, Solyc01g007190.2, Solyc01g007610.2, Solyc01g007620.2, Solyc01g007680.1, Solyc01g007700.2, Solyc01g007720.2, Solyc01g007770.2, Solyc01g008020.2, Solyc01g008280.2, Solyc01g009030.2, Solyc01g010570.2, Solyc01g010950.2, Solyc01g016410.2, Solyc01g017510.1, Solyc01g058590.1, Solyc01g059920.2, Solyc01g066610.2, Solyc01g068020.2, Solyc01g068330.2, Solyc01g079680.2, Solyc01g080670.2, Solyc01g087020.2,
Solyc01g087040.2, Solyc01g087890.2, Solyc01g088820.2, Solyc01g090500.2, Solyc01g090650.1, Solyc01g090680.2, Solyc01g091000.2, Solyc01g091420.1, Solyc01g091510.2, Solyc01g091930.2, Solyc01g094040.2, Solyc01g095280.2, Solyc01g095890.2, Solyc01g096290.2, Solyc01g096650.2, Solyc01g096870.2, Solyc01g100660.2, Solyc01g101000.2, Solyc01g103160.2, Solyc01g103490.2, Solyc01g104490.2, Solyc01g104900.2, Solyc01g105980.2, Solyc01g106790.2, Solyc01g107460.2,
Solyc01g107580.2, Solyc01g108420.2, Solyc01g108620.2, Solyc01g110000.2, Solyc01g110470.2, Solyc01g111590.2, Solyc02g037500.1, Solyc02g038690.1, Solyc02g062360.2, Solyc02g062590.2, Solyc02g063320.2, Solyc02g063350.1, Solyc02g065080.2, Solyc02g065470.1, Solyc02g067860.2, Solyc02g068750.1, Solyc02g069160.2, Solyc02g069910.1, Solyc02g070690.1, Solyc02g071120.2, Solyc02g072530.1, Solyc02g078030.1, Solyc02g078550.2, Solyc02g078880.2, Solyc02g079270.2,
Solyc02g079390.2, Solyc02g081280.1, Solyc02g081530.1, Solyc02g082170.1, Solyc02g082310.1, Solyc02g083410.2, Solyc02g083430.1, Solyc02g083850.2, Solyc02g083940.2, Solyc02g083960.2, Solyc02g085210.1, Solyc02g085310.2, Solyc02g085490.1, Solyc02g085540.1, Solyc02g085810.2, Solyc02g087260.1, Solyc02g087630.2, Solyc02g087720.1, Solyc02g088350.2, Solyc02g088770.2, Solyc02g089050.2, Solyc02g089070.2, Solyc02g089780.2, Solyc02g090570.2, Solyc02g090740.2,
Solyc02g090870.1, Solyc02g091410.2, Solyc02g091500.1, Solyc02g091550.1, Solyc02g092080.1, Solyc02g092740.1, Solyc02g092990.1, Solyc02g093130.1, Solyc02g093170.2, Solyc02g093240.1, Solyc02g093950.2, Solyc02g094210.1, Solyc03g005310.2, Solyc03g005760.1, Solyc03g006310.2, Solyc03g006580.2, Solyc03g007210.2, Solyc03g007590.2, Solyc03g007740.2, Solyc03g025180.2, Solyc03g025820.1, Solyc03g032060.1, Solyc03g034270.2, Solyc03g043880.2, Solyc03g058390.1,
Solyc03g063080.1, Solyc03g063260.2, Solyc03g063880.2, Solyc03g064040.1, Solyc03g081220.1, Solyc03g093860.1, Solyc03g093980.1, Solyc03g093990.2, Solyc03g095680.1, Solyc03g096640.2, Solyc03g096770.1, Solyc03g111020.2, Solyc03g111150.2, Solyc03g111210.2, Solyc03g112150.1, Solyc03g112820.2, Solyc03g113190.1, Solyc03g113230.1, Solyc03g113630.2, Solyc03g113750.1, Solyc03g114040.2, Solyc03g114310.2, Solyc03g115490.1, Solyc03g115940.2, Solyc03g116490.1,
Solyc03g116660.2, Solyc03g116730.2, Solyc03g116990.1, Solyc03g117720.2, Solyc03g118020.2, Solyc03g118240.2, Solyc03g118320.1, Solyc03g118800.2, Solyc03g118910.1, Solyc03g119810.1, Solyc03g119930.1, Solyc03g119990.2, Solyc03g120140.2, Solyc03g121260.2, Solyc03g121620.1, Solyc03g121960.2, Solyc03g122030.1, Solyc03g122300.1, Solyc03g123660.2, Solyc04g005270.1, Solyc04g007480.1, Solyc04g007640.2, Solyc04g008860.2, Solyc04g010000.2, Solyc04g010080.2,
Solyc04g014340.1, Solyc04g016010.2, Solyc04g017710.2, Solyc04g026220.2, Solyc04g049240.1, Solyc04g050360.1, Solyc04g050370.1, Solyc04g050900.1, Solyc04g054170.2, Solyc04g054180.2, Solyc04g055050.1, Solyc04g056320.1, Solyc04g056350.1, Solyc04g064750.1, Solyc04g071040.2, Solyc04g071670.1, Solyc04g072020.2, Solyc04g072140.2, Solyc04g072510.2, Solyc04g074280.1, Solyc04g074490.2, Solyc04g074550.2, Solyc04g076220.2, Solyc04g076940.2, Solyc04g077130.1,
Solyc04g077430.2, Solyc04g077670.2, Solyc04g077870.2, Solyc04g077940.2, Solyc04g077950.2, Solyc04g078420.1, Solyc04g078490.1, Solyc04g078630.2, Solyc04g079410.2, Solyc04g079420.2, Solyc04g079570.1, Solyc04g079690.2, Solyc04g079850.1, Solyc04g080380.2, Solyc04g080450.1, Solyc04g080640.1, Solyc04g080860.1, Solyc04g083000.1, Solyc05g005590.2, Solyc05g005690.1, Solyc05g006120.2, Solyc05g006690.2, Solyc05g007030.2, Solyc05g007440.2, Solyc05g007590.2,
Solyc05g007600.1, Solyc05g008420.2, Solyc05g008560.1, Solyc05g011820.1, Solyc05g012130.2, Solyc05g012480.2, Solyc05g013360.2, Solyc05g013880.1, Solyc05g014410.1, Solyc05g015420.2, Solyc05g015500.2, Solyc05g018750.2, Solyc05g023610.1, Solyc05g025570.1, Solyc05g025710.1, Solyc05g026380.1, Solyc05g045730.1, Solyc05g045810.1, Solyc05g045820.1, Solyc05g045870.1, Solyc05g045900.1, Solyc05g045910.1, Solyc05g050950.2, Solyc05g052170.2, Solyc05g052420.1,
Solyc05g052840.1, Solyc05g053250.2, Solyc05g053440.2, Solyc05g053490.2, Solyc05g054070.2, Solyc05g054520.2, Solyc05g054580.2, Solyc05g054730.2, Solyc05g055110.2, Solyc06g005490.2, Solyc06g007250.2, Solyc06g007580.1, Solyc06g007700.2, Solyc06g008210.2, Solyc06g010060.1, Solyc06g034100.2, Solyc06g036220.1, Solyc06g036430.2, Solyc06g036570.1, Solyc06g036700.1, Solyc06g036780.2, Solyc06g048530.2, Solyc06g050250.1, Solyc06g051540.2, Solyc06g052080.2,
Solyc06g053420.2, Solyc06g053580.2, Solyc06g053700.1, Solyc06g054220.2, Solyc06g054290.1, Solyc06g060260.2, Solyc06g060270.2, Solyc06g063160.1, Solyc06g064920.1, Solyc06g065020.2, Solyc06g065180.2, Solyc06g065510.2, Solyc06g066110.1, Solyc06g066610.2, Solyc06g067880.2, Solyc06g067990.2, Solyc06g068100.1, Solyc06g071010.2, Solyc06g072250.2, Solyc06g072830.2, Solyc06g073850.1, Solyc06g074040.1, Solyc06g074610.1, Solyc06g075310.2, Solyc06g075640.1,
Solyc06g075800.1, Solyc06g076110.1, Solyc06g076650.2, Solyc06g076700.1, Solyc06g076870.2, Solyc06g076900.2, Solyc06g081980.1, Solyc06g082370.2, Solyc06g082840.2, Solyc06g082990.2, Solyc06g083200.1, Solyc06g083270.2, Solyc06g083420.1, Solyc06g083430.1, Solyc06g084290.2, Solyc06g084470.2, Solyc06g084480.2, Solyc06g084510.2, Solyc07g006790.2, Solyc07g007040.2, Solyc07g007050.1, Solyc07g007840.1, Solyc07g008530.1, Solyc07g015970.1, Solyc07g017660.1,
Solyc07g020870.1, Solyc07g020900.1, Solyc07g021700.2, Solyc07g040940.2, Solyc07g041750.2, Solyc07g042970.2, Solyc07g045150.2, Solyc07g045170.2, Solyc07g045240.2, Solyc07g047720.2, Solyc07g047950.1, Solyc07g049560.2, Solyc07g049730.2, Solyc07g051920.1, Solyc07g052310.1, Solyc07g053700.2, Solyc07g054470.1, Solyc07g054810.1, Solyc07g055170.1, Solyc07g055910.2, Solyc07g062450.2, Solyc07g062780.2, Solyc07g063890.2, Solyc07g063900.2, Solyc07g064230.2,
Solyc07g064340.2, Solyc07g064740.2, Solyc07g065040.2, Solyc07g065200.2, Solyc07g065500.1, Solyc07g065540.1, Solyc07g065670.1, Solyc07g065760.1, Solyc07g066190.1, Solyc07g066560.1, Solyc07g066570.2, Solyc08g005020.2, Solyc08g005930.1, Solyc08g006160.2, Solyc08g006520.1, Solyc08g006660.1, Solyc08g007030.2, Solyc08g007170.1, Solyc08g007770.2, Solyc08g007990.2, Solyc08g013790.1, Solyc08g013810.1, Solyc08g013820.2, Solyc08g041890.2, Solyc08g045880.1,
Solyc08g060940.1, Solyc08g061880.1, Solyc08g062140.1, Solyc08g065230.1, Solyc08g065940.2, Solyc08g065950.1, Solyc08g067050.2, Solyc08g067190.2, Solyc08g067980.1, Solyc08g068330.2, Solyc08g074240.2, Solyc08g075950.1, Solyc08g076080.2, Solyc08g076610.2, Solyc08g076730.2, Solyc08g077270.2, Solyc08g078220.2, Solyc08g079590.1, Solyc08g079700.1, Solyc08g080460.1, Solyc08g080530.1, Solyc08g082270.2, Solyc08g082590.2, Solyc08g082730.2, Solyc08g083080.2,
Solyc09g006000.2, Solyc09g007200.2, Solyc09g007230.2, Solyc09g007470.1, Solyc09g007600.1, Solyc09g008140.2, Solyc09g008470.2, Solyc09g008490.2, Solyc09g008860.2, Solyc09g009140.2, Solyc09g009440.1, Solyc09g009630.2, Solyc09g009840.1, Solyc09g010650.1, Solyc09g011170.2, Solyc09g011240.2, Solyc09g011860.2, Solyc09g014160.1, Solyc09g014520.2, Solyc09g015140.2, Solyc09g018830.2, Solyc09g019970.2, Solyc09g050100.1, Solyc09g057810.1, Solyc09g059310.2,
Solyc09g059430.2, Solyc09g064840.2, Solyc09g074420.2, Solyc09g074890.1, Solyc09g075030.2, Solyc09g075060.2, Solyc09g075280.1, Solyc09g075780.1, Solyc09g076010.2, Solyc09g082310.1, Solyc09g082770.2, Solyc09g089870.2, Solyc09g089910.1, Solyc09g090340.1, Solyc09g090380.1, Solyc09g090480.2, Solyc09g091160.1, Solyc09g091420.2, Solyc09g092240.2, Solyc09g097850.1, Solyc10g005280.1, Solyc10g006070.2, Solyc10g006140.2, Solyc10g011670.2, Solyc10g011880.1,
Solyc10g012090.1, Solyc10g044450.1, Solyc10g045170.1, Solyc10g045180.1, Solyc10g045400.1, Solyc10g047200.1, Solyc10g047210.1, Solyc10g048060.1, Solyc10g049890.1, Solyc10g050540.1, Solyc10g050850.1, Solyc10g050890.1, Solyc10g051310.1, Solyc10g054560.1, Solyc10g054570.1, Solyc10g055340.1, Solyc10g055350.1, Solyc10g055390.1, Solyc10g055520.1, Solyc10g055570.1, Solyc10g055580.1, Solyc10g055610.1, Solyc10g055700.1, Solyc10g074470.1, Solyc10g074650.1,
Solyc10g076660.1, Solyc10g076930.1, Solyc10g077090.1, Solyc10g079100.1, Solyc10g079370.1, Solyc10g079850.1, Solyc10g079890.1, Solyc10g079970.1, Solyc10g080070.1, Solyc10g080110.1, Solyc10g080120.1, Solyc10g080440.1, Solyc10g081040.1, Solyc10g081230.1, Solyc10g081590.1, Solyc10g081680.1, Solyc10g081750.1, Solyc10g081780.1, Solyc10g083230.1, Solyc10g083880.1, Solyc10g083920.1, Solyc10g083990.1, Solyc10g084100.1, Solyc10g084350.1, Solyc10g084360.1,
Solyc10g084510.1, Solyc10g084550.1, Solyc10g084640.1, Solyc10g084820.1, Solyc10g084970.1, Solyc10g085020.1, Solyc10g085160.1, Solyc10g085190.1, Solyc10g085970.1, Solyc10g086120.1, Solyc11g005050.1, Solyc11g005130.1, Solyc11g005280.1, Solyc11g005980.1, Solyc11g006480.1, Solyc11g006680.1, Solyc11g006700.1, Solyc11g006760.1, Solyc11g007080.1, Solyc11g007640.1, Solyc11g007670.1, Solyc11g007710.1, Solyc11g007720.1, Solyc11g007770.1, Solyc11g007840.1,
Solyc11g008000.1, Solyc11g008100.1, Solyc11g008290.1, Solyc11g008360.1, Solyc11g008550.1, Solyc11g008580.1, Solyc11g008800.1, Solyc11g009090.1, Solyc11g010180.1, Solyc11g010190.1, Solyc11g010510.1, Solyc11g010560.1, Solyc11g010650.2, Solyc11g010950.1, Solyc11g011010.1, Solyc11g011480.1, Solyc11g011960.1, Solyc11g012280.1, Solyc11g012440.1, Solyc11g013070.1, Solyc11g013190.1, Solyc11g013530.1, Solyc11g013550.1, Solyc11g016970.1, Solyc11g016990.1,
Solyc11g017390.1, Solyc11g020710.1, Solyc11g021130.1, Solyc11g021140.1, Solyc11g021150.1, Solyc11g030380.1, Solyc11g030390.1, Solyc11g030570.1, Solyc11g030800.1, Solyc11g030900.1, Solyc11g030910.1, Solyc11g032200.1, Solyc11g032230.1, Solyc11g039830.1, Solyc11g040110.1, Solyc11g045020.1, Solyc11g051190.1, Solyc11g056300.1, Solyc11g056390.1, Solyc11g056400.1, Solyc11g056480.1, Solyc11g056530.1, Solyc11g056640.1, Solyc11g064800.1, Solyc11g066100.1,
Solyc11g066110.1, Solyc11g066460.1, Solyc11g066560.1, Solyc11g066730.1, Solyc11g066780.1, Solyc11g066850.1, Solyc11g067090.1, Solyc11g068460.1, Solyc11g068550.1, Solyc11g068830.1, Solyc11g068870.1, Solyc11g068900.1, Solyc11g069940.1, Solyc11g071240.1, Solyc11g071540.1, Solyc11g071660.1, Solyc11g071750.1, Solyc11g071930.1, Solyc11g071950.1, Solyc11g072270.1, Solyc11g072410.1, Solyc11g072440.1, Solyc11g072650.1, Solyc11g073190.1, Solyc11g073270.1,
Solyc11g073280.1, Solyc12g005570.1, Solyc12g007060.1, Solyc12g007130.1, Solyc12g007200.1, Solyc12g008780.1, Solyc12g008990.1, Solyc12g009030.1, Solyc12g009160.1, Solyc12g009500.1, Solyc12g010110.1, Solyc12g010430.1, Solyc12g010900.1, Solyc12g010910.1, Solyc12g013510.1, Solyc12g013810.1, Solyc12g013820.1, Solyc12g013870.1, Solyc12g014030.1, Solyc12g017690.1, Solyc12g017830.1, Solyc12g027750.1, Solyc12g035650.1, Solyc12g038530.1, Solyc12g038990.1,
Solyc12g042580.1, Solyc12g042750.1, Solyc12g042900.1, Solyc12g044800.1, Solyc12g044850.1, Solyc12g056110.1, Solyc12g056420.1, Solyc12g056830.1, Solyc12g068070.1, Solyc12g070100.1, Solyc12g087790.1, Solyc12g089270.1, Solyc12g094490.1, Solyc12g094510.1, Solyc12g096010.1, Solyc12g096210.1, Solyc12g096350.1, Solyc12g096470.1, Solyc12g096480.1, Solyc12g096500.1, Solyc12g096560.1, Solyc12g096590.1, Solyc12g096600.1, Solyc12g096780.1, Solyc12g098520.1,
Solyc12g098630.1, Solyc12g098760.1, Solyc12g099280.1, Solyc12g099410.1, Solyc12g099560.1, Solyc12g099710.1, Solyc12g099770.1, SWI3D, TCP15, TIP, TOC75-III, VPE5
